# Cell cycle > interphase > G1 phase > E2F transcription factor

Organism: Chondrus crispus
Source: MapMan bin assignment (Mercator4 X4, Ensembl Plants 39)

Genes assigned to this bin (1):
- CHC_T00004865001 (hypothetical protein)

Identifier: 13.2.1.2
Parent bin: Cell cycle > interphase > G1 phase
